AGORA2 Prevotella enoeca JCM 12259: genome-scale metabolic model of Prevotella enoeca JCM 12259 (version 2.01)
AGORA2 reconstructs the metabolism of human-associated microbes: drafts from KBase/ModelSEED refined with the DEMETER pipeline (Heinken et al. 2023, PMID 36658342).

The model has 984 reactions, 982 metabolites and 500 genes. Metabolites by compartment: cytoplasm 806, extracellular 88, periplasm 88.
Reactions are grouped by the subsystem they have in other AGORA2 strains.

Subsystems (reactions, genes):
- Transport, periplasmatic: 173, 0
- Fatty acid synthesis: 102, 15
- Exchange/demand reaction: 97, 111
- Glycerophospholipid metabolism: 89, 12
- Nucleotide interconversion: 52, 33
- Cell wall biosynthesis: 31, 23
- Lipopolysaccharide biosynthesis: 31, 14
- Folate metabolism: 25, 21
- Glycolysis/gluconeogenesis: 22, 25
- Peptide metabolism: 18, 5
- Starch and sucrose metabolism: 15, 12
- Arginine and proline metabolism: 14, 11
- Glycine, serine, alanine, and threonine metabolism: 14, 22
- Terpenoid backbone biosynthesis: 14, 11
- NAD metabolism: 14, 14
- Aminosugar metabolism: 13, 20
- Pyrimidine synthesis: 13, 23
- Vitamin B2 metabolism: 12, 13
- Pentose phosphate pathway: 12, 14
- Citric acid cycle: 12, 17
- Purine synthesis: 11, 12
- Respiration: 11, 6
- Phenylalanine metabolism: 11, 11
- CoA synthesis: 10, 11
- Purine catabolism: 10, 10
- Pyrimidine catabolism: 10, 10
- Fructose and mannose metabolism: 10, 12
- Pentose and glucuronate interconversions: 8, 10
- Propanoate metabolism: 8, 14
- Vitamin B12 metabolism: 8, 5
- Methionine and cysteine metabolism: 8, 7
- Vitamin B6 metabolism: 7, 8
- Pyruvate metabolism: 6, 7
- Alanine and aspartate metabolism: 6, 6
- Galactose metabolism: 6, 10
- Valine, leucine, and isoleucine metabolism: 6, 3
- Thiamine metabolism: 6, 7
- Histidine metabolism: 5, 10
- Glutamate metabolism: 5, 8
- Ubiquinone and other terpenoid-quinone biosynthesis: 5, 5
- Lysine metabolism: 4, 2
- Nucleotide salvage pathway: 4, 3
- Cholesterol metabolism: 4, 3
- Fatty acid oxidation: 3, 6
- Tryptophan metabolism: 3, 2
- Urea cycle: 3, 2
- Tyrosine metabolism: 3, 5
- Ascorbate and aldarate metabolism: 2, 3
- Aminobenzoate degradation: 2, 3
- Beta-alanine metabolism: 2, 2
- Glutathione metabolism: 2, 5
- Heme synthesis: 2, 2
- Nucleotide sugar metabolism: 2, 3
- Others: 2, 2
- Plant polysaccharide degradation: 2, 4
- ROS detoxification: 2, 3
- Biotin metabolism: 1, 1
- tRNA Charging: 1, 1
- Tetrahydrobiopterin metabolism: 1, 1
- Squalene and cholesterol synthesis: 1, 2
- O-glycan degradation: 1, 2
- Glyoxylate and dicarboxylate metabolism: 1, 1
- Oxidative phosphorylation: 1, 0
- Lipoate metabolism: 1, 1
- Steroid metabolism: 1, 1
- Sulfur metabolism: 1, 1
- Unassigned: 1, 1
- Reactions with no subsystem: 1, 0

Biomass reaction biomass315: 0.0030965 10-Formyltetrahydrofolate + 0.0030965 2-Demethylmenaquinone 8 + 0.0030965 5-Methyltetrahydrofolate + 0.0030965 acyl carrier protein + 0.025011 Peptidoglycan polymer (n subunits) + 0.0030965 Adenosylcobalamin + 0.42793 L-alanine + 0.0030965 S-Adenosyl-L-methionine + 0.2467 L-arginine + 0.20083 L-asparagine + 0.20083 L-aspartate + 40.1102 ATP + 0.0030965 calcium(2+) + 0.0030965 Chloride + 0.010648 cardiolipin (tetraoctadecanoyl, n-C18:0) + 0.010648 cardiolipin (14-methyl-hexadecanoyl, anteiso-C17) + 0.010648 cardiolipin (15-methyl-hexadecanoyl, iso-C17) + 0.0030965 Coenzyme A + 0.0030965 Co2+ + 0.025011 core oligosaccharide lipid A + 0.084104 CTP + 0.0030965 Cu2+ + 0.076146 L-cysteine + 0.017139 dATP + 0.014903 dCTP + 0.014903 dGTP + DNA replication + 0.02504 dTDP-L-rhamnose + 0.017139 dTTP + 0.0030965 Flavin adenine dinucleotide oxidized + 0.0030965 Fe2+ + 0.0030965 Fe3+ + 0.21909 L-glutamine + 0.21909 L-glutamate + 0.50987 Glycine + 0.0030965 Reduced glutathione + 0.13541 GTP + 35.5403 Water + 0.079264 L-histidine + 0.2418 L-isoleucine + 0.0030965 potassium + 0.02504 KDO(2)-lipid IV(A) with laurate + 0.37539 L-leucine + 0.28544 L-lysine + 0.1278 L-methionine + 0.0030965 magnesium + 0.0030965 Mn2+ + 0.0030965 Menaquinone 8 + 0.0030965 Nicotinamide adenine dinucleotide + 0.0030965 Nicotinamide adenine dinucleotide phosphate + 0.010648 phosphatidylethanolamine (dioctadecanoyl, n-C18:0) + 0.010648 Phosphatidylethanolamine (14-methyl-hexadecanoyl, anteiso-C17) + 0.010648 Phosphatidylethanolamine (15-methyl-hexadecanoyl, iso-C17) + 0.010648 Phosphatidylglycerol (dioctadecanoyl, n-C18:0) + 0.010648 Phosphatidylglycerol (14-methyl-hexadecanoyl, anteiso-C17) + 0.010648 Phosphatidylglycerol (15-methyl-hexadecanoyl, iso-C17) + 0.15452 L-phenylalanine + 0.0030965 Protoheme + 0.18435 L-proline + Protein biosynthesis + 0.0030965 Putrescine + 0.0030965 Pyridoxal 5-phosphate + 0.0030965 Ubiquinone-8 + 0.0030965 Riboflavin + RNA transcription + 0.17946 L-serine + 0.0030965 Siroheme + 0.0030965 sulfate + 0.0030965 Spermidine + 0.0030965 5,6,7,8-Tetrahydrofolate + 0.0030965 Thiamine diphosphate + 0.21107 L-threonine + 0.047202 L-tryptophan + 0.12068 L-tyrosine + 0.025011 Undecaprenyl diphosphate + 0.090832 UTP + 0.35223 L-valine + 0.0030965 Zinc => 0.025011 Peptidoglycan polymer (n-1 subunits) + 40 ADP + 0.0030965 apoprotein + Produced biomass + 0.0030965 Cobinamide + 0.0030965 5,6-Dimethylbenzimidazole + 40 proton + 39.9969 hydrogenphosphate + 0.4846 Diphosphate